Peptidoglycan biosynthesis - Leuconostoc carnosum
KEGG pathway lcn00550
Organism: Leuconostoc carnosum (Prokaryotes > Bacteria > Bacilli > Leuconostoc)
Derived from the reference map by orthology, which does not show that the pathway is active here.
Class: Metabolism > Glycan biosynthesis and metabolism

Reactions
  UDP-N-acetyl-alpha-D-glucosamine => UDP-N-acetyl-3-(1-carboxyvinyl)-D-glucosamine. Phosphoenolpyruvate + UDP-N-acetyl-alpha-D-glucosamine <=> UDP-N-acetyl-3-(1-carboxyvinyl)-D-glucosamine + Orthophosphate (R00660, EC 2.5.1.7). Catalysed by UDP-N-acetylglucosamine 1-carboxyvinyltransferase: C270_06215.
  UDP-N-acetyl-3-(1-carboxyvinyl)-D-glucosamine => UDP-N-acetylmuramate. UDP-N-acetylmuramate + NAD+ <=> UDP-N-acetyl-3-(1-carboxyvinyl)-D-glucosamine + NADH + H+ (R03191, EC 1.3.1.98). Catalysed by UDP-N-acetylmuramate dehydrogenase: murB (C270_02160).
  UDP-N-acetylmuramate => UDP-N-acetylmuramoyl-L-alanine. ATP + UDP-N-acetylmuramate + L-Alanine <=> ADP + Orthophosphate + UDP-N-acetylmuramoyl-L-alanine (R03193, EC 6.3.2.8). Catalysed by UDP-N-acetylmuramate--alanine ligase: murC (C270_03035).
  UDP-N-acetylmuramoyl-L-alanine => UDP-N-acetylmuramoyl-L-alanyl-D-glutamate. ATP + UDP-N-acetylmuramoyl-L-alanine + D-Glutamate <=> ADP + Orthophosphate + UDP-N-acetylmuramoyl-L-alanyl-D-glutamate (R02783, EC 6.3.2.9). Catalysed by UDP-N-acetylmuramoylalanine--D-glutamate ligase: C270_05355.
  UDP-N-acetylmuramoyl-L-alanyl-gamma-D-glutamyl-L-lysine + D-Alanyl-D-alanine => UDPMurNAc(oyl-L-Ala-D-gamma-Glu-L-Lys-D-Ala-D-Ala). ATP + UDP-N-acetylmuramoyl-L-alanyl-gamma-D-glutamyl-L-lysine + D-Alanyl-D-alanine <=> ADP + Orthophosphate + UDPMurNAc(oyl-L-Ala-D-gamma-Glu-L-Lys-D-Ala-D-Ala) (R04573, EC 6.3.2.10). Catalysed by UDP-N-acetylmuramoyl-tripeptide--D-alanyl-D-alanine ligase: C270_06200.
  UDPMurNAc(oyl-L-Ala-D-gamma-Glu-L-Lys-D-Ala-D-Ala) + di-trans,poly-cis-Undecaprenyl phosphate => MurAc(oyl-L-Ala-D-gamma-Glu-L-Lys-D-Ala-D-Ala)-diphospho-undecaprenol. UDPMurNAc(oyl-L-Ala-D-gamma-Glu-L-Lys-D-Ala-D-Ala) + di-trans,poly-cis-Undecaprenyl phosphate <=> UMP + MurAc(oyl-L-Ala-D-gamma-Glu-L-Lys-D-Ala-D-Ala)-diphospho-undecaprenol (R05629, EC 2.7.8.13). Catalysed by phospho-N-acetylmuramoyl-pentapeptide-transferase: mraY (C270_05360).
  MurAc(oyl-L-Ala-D-gamma-Glu-L-Lys-D-Ala-D-Ala)-diphospho-undecaprenol => Undecaprenyl-diphospho-N-acetylmuramoyl-(N-acetylglucosamine)-L-alanyl-gamma-D-glutamyl-L-lysyl-D-alanyl-D-alanine. MurAc(oyl-L-Ala-D-gamma-Glu-L-Lys-D-Ala-D-Ala)-diphospho-undecaprenol + UDP-N-acetyl-alpha-D-glucosamine <=> Undecaprenyl-diphospho-N-acetylmuramoyl-(N-acetylglucosamine)-L-alanyl-gamma-D-glutamyl-L-lysyl-D-alanyl-D-alanine + UDP (R05662, EC 2.4.1.227). Catalysed by UDP-N-acetylglucosamine--N-acetylmuramyl-(pentapeptide) pyrophosphoryl-undecaprenol N-acetylglucosamine transferase: C270_05350.
  Undecaprenyl-diphospho-N-acetylmuramoyl-(N-acetylglucosamine)-L-alanyl-gamma-D-glutamyl-L-lysyl-D-alanyl-D-alanine => Undecaprenyl-diphospho-N-acetylmuramoyl-(N-acetylglucosamine)-L-alanyl-D-isoglutaminyl-L-lysyl-D-alanyl-D-alanine. ATP + Undecaprenyl-diphospho-N-acetylmuramoyl-(N-acetylglucosamine)-L-alanyl-gamma-D-glutamyl-L-lysyl-D-alanyl-D-alanine + Ammonia <=> ADP + Orthophosphate + Undecaprenyl-diphospho-N-acetylmuramoyl-(N-acetylglucosamine)-L-alanyl-D-isoglutaminyl-L-lysyl-D-alanyl-D-alanine (R05030, EC 6.3.5.13). Catalysed by lipid II isoglutaminyl synthase (glutamine-hydrolysing): C270_01400; lipid II isoglutaminyl synthase (glutamine-hydrolysing): C270_01405.
  Undecaprenyl-diphospho-N-acetylmuramoyl-(N-acetylglucosamine)-L-alanyl-gamma-D-glutamyl-L-lysyl-D-alanyl-D-alanine => Undecaprenyl-diphospho-N-acetylmuramoyl-(N-acetylglucosamine)-L-alanyl-gamma-D-glutamyl-L-lysyl-(L-alanyl)-D-alanyl-D-alanine. L-Alanyl-tRNA + Undecaprenyl-diphospho-N-acetylmuramoyl-(N-acetylglucosamine)-L-alanyl-gamma-D-glutamyl-L-lysyl-D-alanyl-D-alanine <=> tRNA(Ala) + Undecaprenyl-diphospho-N-acetylmuramoyl-(N-acetylglucosamine)-L-alanyl-gamma-D-glutamyl-L-lysyl-(L-alanyl)-D-alanyl-D-alanine (R08779, EC 2.3.2.10). Catalysed by serine/alanine adding enzyme: C270_01475.
  Undecaprenyl-diphospho-N-acetylmuramoyl-(N-acetylglucosamine)-L-alanyl-gamma-D-glutamyl-L-lysyl-(L-alanyl)-D-alanyl-D-alanine => Undecaprenyl-diphospho-N-acetylmuramoyl-(N-acetylglucosamine)-L-alanyl-gamma-D-glutamyl-L-lysyl-(L-alanyl-L-alanyl)-D-alanyl-D-alanine. L-Alanyl-tRNA + Undecaprenyl-diphospho-N-acetylmuramoyl-(N-acetylglucosamine)-L-alanyl-gamma-D-glutamyl-L-lysyl-(L-alanyl)-D-alanyl-D-alanine <=> tRNA(Ala) + Undecaprenyl-diphospho-N-acetylmuramoyl-(N-acetylglucosamine)-L-alanyl-gamma-D-glutamyl-L-lysyl-(L-alanyl-L-alanyl)-D-alanyl-D-alanine (R08780, EC 2.3.2.-). Catalysed by alanine adding enzyme: C270_06850.
  UDP-N-acetylmuramoyl-L-alanyl-D-glutamate => UDP-N-acetylmuramoyl-L-alanyl-gamma-D-glutamyl-meso-2,6-diaminopimelate. ATP + UDP-N-acetylmuramoyl-L-alanyl-D-glutamate + meso-2,6-Diaminoheptanedioate <=> ADP + Orthophosphate + UDP-N-acetylmuramoyl-L-alanyl-gamma-D-glutamyl-meso-2,6-diaminopimelate (R02788, EC 6.3.2.13). Catalysed by UDP-N-acetylmuramoyl-L-alanyl-D-glutamate--2,6-diaminopimelate ligase: C270_03400.
  UDP-N-acetylmuramoyl-L-alanyl-gamma-D-glutamyl-meso-2,6-diaminopimelate + D-Alanyl-D-alanine => UDP-N-acetylmuramoyl-L-alanyl-D-glutamyl-6-carboxy-L-lysyl-D-alanyl-D-alanine. ATP + UDP-N-acetylmuramoyl-L-alanyl-gamma-D-glutamyl-meso-2,6-diaminopimelate + D-Alanyl-D-alanine <=> ADP + Orthophosphate + UDP-N-acetylmuramoyl-L-alanyl-D-glutamyl-6-carboxy-L-lysyl-D-alanyl-D-alanine (R04617, EC 6.3.2.10). Catalysed by UDP-N-acetylmuramoyl-tripeptide--D-alanyl-D-alanine ligase: C270_06200.
  UDP-N-acetylmuramoyl-L-alanyl-D-glutamyl-6-carboxy-L-lysyl-D-alanyl-D-alanine + di-trans,poly-cis-Undecaprenyl phosphate => Undecaprenyl-diphospho-N-acetylmuramoyl-L-alanyl-D-glutamyl-meso-2,6-diaminopimeloyl-D-alanyl-D-alanine. UDP-N-acetylmuramoyl-L-alanyl-D-glutamyl-6-carboxy-L-lysyl-D-alanyl-D-alanine + di-trans,poly-cis-Undecaprenyl phosphate <=> UMP + Undecaprenyl-diphospho-N-acetylmuramoyl-L-alanyl-D-glutamyl-meso-2,6-diaminopimeloyl-D-alanyl-D-alanine (R05630, EC 2.7.8.13). Catalysed by phospho-N-acetylmuramoyl-pentapeptide-transferase: mraY.
  Undecaprenyl-diphospho-N-acetylmuramoyl-L-alanyl-D-glutamyl-meso-2,6-diaminopimeloyl-D-alanyl-D-alanine => Undecaprenyl-diphospho-N-acetylmuramoyl-(N-acetylglucosamine)-L-alanyl-D-glutamyl-meso-2,6-diaminopimeloyl-D-alanyl-D-alanine. Undecaprenyl-diphospho-N-acetylmuramoyl-L-alanyl-D-glutamyl-meso-2,6-diaminopimeloyl-D-alanyl-D-alanine + UDP-N-acetyl-alpha-D-glucosamine <=> Undecaprenyl-diphospho-N-acetylmuramoyl-(N-acetylglucosamine)-L-alanyl-D-glutamyl-meso-2,6-diaminopimeloyl-D-alanyl-D-alanine + UDP (R05032, EC 2.4.1.227). Catalysed by UDP-N-acetylglucosamine--N-acetylmuramyl-(pentapeptide) pyrophosphoryl-undecaprenol N-acetylglucosamine transferase: C270_05350.
  UDP-N-acetyl-3-(1-carboxyvinyl)-D-glucosamine => UDP-N-acetylmuramate. UDP-N-acetylmuramate + NADP+ <=> UDP-N-acetyl-3-(1-carboxyvinyl)-D-glucosamine + NADPH + H+ (R03192, EC 1.3.1.98). Catalysed by UDP-N-acetylmuramate dehydrogenase: murB.
  D-Alanine <=> D-Alanyl-D-alanine. ATP + 2 D-Alanine <=> ADP + Orthophosphate + D-Alanyl-D-alanine (R01150, EC 6.3.2.4). Catalysed by D-alanine-D-alanine ligase: ddl (C270_06950).
  di-trans,poly-cis-Undecaprenol => di-trans,poly-cis-Undecaprenyl phosphate. ATP + di-trans,poly-cis-Undecaprenol <=> ADP + di-trans,poly-cis-Undecaprenyl phosphate (R05626, EC 2.7.1.66). Catalysed by undecaprenol kinase: C270_04500.
  trans,trans-Farnesyl diphosphate => di-trans,poly-cis-Undecaprenyl diphosphate. trans,trans-Farnesyl diphosphate + 8 Isopentenyl diphosphate <=> di-trans,poly-cis-Undecaprenyl diphosphate + 8 Diphosphate (R06447, EC 2.5.1.31). Catalysed by undecaprenyl diphosphate synthase: C270_04880.
  di-trans,poly-cis-Undecaprenyl diphosphate => di-trans,poly-cis-Undecaprenyl phosphate. di-trans,poly-cis-Undecaprenyl diphosphate + H2O <=> di-trans,poly-cis-Undecaprenyl phosphate + Orthophosphate (R05627, EC 3.6.1.27). Catalysed by undecaprenyl-diphosphatase: C270_00540.

Other genes on the map
  C270_05035: penicillin-binding protein 1A [K05366; EC 2.4.99.28, 3.4.16.4]
  C270_03435: penicillin binding protein 2A [K12555; EC 2.4.99.28, 3.4.16.4]
  C270_05595: cell division protein FtsW [K03588; EC 2.4.99.28]
  C270_06960: rod-shape determining protein [K05837; EC 2.4.99.28]
  C270_05365: penicillin binding protein 2B [K08724]
  C270_06655: penicillin binding protein 2B [K21465]
  C270_06735: D-alanyl-D-alanine carboxypeptidase [K07258; EC 3.4.16.4]
  C270_01190: serine-type D-Ala-D-Ala carboxypeptidase [K07260; EC 3.4.17.14]
